Monobactam biosynthesis - Candidatus Nitrososphaera gargensis
KEGG pathway nga00261
Organism: Candidatus Nitrososphaera gargensis (Prokaryotes > Archaea > Nitrososphaerota > Nitrososphaera)
Genes are placed on KEGG's reference pathway by orthology. The organism may not use every step.
Class: Metabolism > Biosynthesis of other secondary metabolites

[Reactions]
* L-Aspartate => 4-Phospho-L-aspartate. ATP + L-Aspartate <=> ADP + 4-Phospho-L-aspartate (R00480, EC 2.7.2.4). Catalysed by aspartate kinase: thrA (Ngar_c25250), Ngar_c33870.
* Sulfate => Adenylyl sulfate. ATP + Sulfate <=> Diphosphate + Adenylyl sulfate (R00529, EC 2.7.7.4). Catalysed by sulfate adenylyltransferase: sat (Ngar_c10290).

[Other genes on the map]
* asd (Ngar_c01110): aspartate-semialdehyde dehydrogenase [K00133; EC 1.2.1.11]
